MapMan bin: Lipid metabolism > glycerolipid biosynthesis > phosphatidylcholine > CTP:phosphorylcholine cytidylyltransferase
Species: Lonicera japonica
Database: MapMan bin assignment (PLAZA 5.0)
Identifier: 5.2.5.3
Parent bin: Lipid metabolism > glycerolipid biosynthesis > phosphatidylcholine

Genes assigned to this bin (3):
- Lj1C1148T3
- Lj1A1043T29
- Lj2C422G3
